UMP biosynthesis via de novo pathway in Streptomyces xiamenensis

Class: Pyrimidine metabolism. Proteins placed by automatic annotation (unreviewed entries).

Sub-pathway: (S)-dihydroorotate from bicarbonate
Step 1 of 3: carbamoyl-phosphate synthase (glutamine-hydrolyzing) (EC 6.3.5.5); glutaminase (EC 3.5.1.2). Genes: carA (SXIM_03400, A0A0F7FPC0)
  hydrogencarbonate + L-glutamine + 2 ATP + H2O = carbamoyl phosphate + L-glutamate + 2 ADP + phosphate + 2 H(+) [RHEA:18633]
  L-glutamine + H2O = L-glutamate + NH4(+) [RHEA:15889]
Step 1 of 3: carbamoyl-phosphate synthase (glutamine-hydrolyzing) (EC 6.3.5.5); carbamoyl-phosphate synthase (ammonia) (EC 6.3.4.16). Genes: carB (SXIM_03390, A0A0F7FPJ6)
  hydrogencarbonate + L-glutamine + 2 ATP + H2O = carbamoyl phosphate + L-glutamate + 2 ADP + phosphate + 2 H(+) [RHEA:18633]
  hydrogencarbonate + NH4(+) + 2 ATP = carbamoyl phosphate + 2 ADP + phosphate + 2 H(+) [RHEA:18029]
Step 2 of 3: aspartate carbamoyltransferase (EC 2.1.3.2). Genes: pyrB (SXIM_03430, A0A0F7FP16)
  carbamoyl phosphate + L-aspartate = N-carbamoyl-L-aspartate + phosphate + H(+) [RHEA:20013]
Step 3 of 3: dihydroorotase (EC 3.5.2.3). Genes: pyrC (SXIM_03420, A0A0F7CMT6)
  (S)-dihydroorotate + H2O = N-carbamoyl-L-aspartate + H(+) [RHEA:24296]

Sub-pathway: orotate from (S)-dihydroorotate (quinone route)
Step 1 of 1: dihydroorotate dehydrogenase (quinone) (EC 1.3.5.2). Genes: pyrD (SXIM_03380, A0A0F7FQH9)
  (S)-dihydroorotate + a quinone = orotate + a quinol [RHEA:30187]

Sub-pathway: UMP from orotate
Step 1 of 2: orotate phosphoribosyltransferase (EC 2.4.2.10). Genes: pyrE (SXIM_28780, A0A0F7FV14)
  orotidine 5'-phosphate + diphosphate = orotate + 5-phospho-alpha-D-ribose 1-diphosphate [RHEA:10380]
Step 2 of 2: orotidine-5'-phosphate decarboxylase (EC 4.1.1.23). Genes: pyrF (SXIM_03370, A0A0F7CMT5)
  orotidine 5'-phosphate + H(+) = UMP + CO2 [RHEA:11596]
